# Xanthomonas translucens pv. hordei UPB458

Carbohydrate-active enzymes of this genome, by CAZy family (locus or protein name [GenBank protein]).
Taxonomy ID: 1099789
Lineage: cellular organisms; Bacteria; Pseudomonadati; Pseudomonadota; Gammaproteobacteria; Lysobacterales; Lysobacteraceae; Xanthomonas; Xanthomonas translucens group; Xanthomonas translucens
Glycoside Hydrolases (GH) in 84 proteins; GlycosylTransferases (GT) in 46 proteins; Polysaccharide Lyases (PL) in 1 proteins; Carbohydrate Esterases (CE) in 4 proteins; Carbohydrate-Binding Modules (CBM) in 16 proteins

GH2
  KFS86_16385 [UKE57588.1]
  KFS86_14425 [UKE57271.1]
  KFS86_14410 [UKE57269.1]
  KFS86_06500 [UKE60054.1]
GH3
  KFS86_12055 [UKE56859.1]
  KFS86_19970 [UKE60289.1]
  KFS86_14415 [UKE57270.1]
  KFS86_06325 (NagZ) [UKE59285.1]
  KFS86_11465 [UKE56762.1]
  KFS86_17895 [UKE57845.1]
GH4
  KFS86_18020 [UKE57869.1]
GH5
  KFS86_00745 [UKE58349.1]
  KFS86_00750 [UKE58350.1]
  KFS86_00740 [UKE58348.1]
GH5+CBM2
  KFS86_02045 [UKE58564.1]
GH6
  KFS86_14540 [UKE57289.1]
GH9
  KFS86_07655 [UKE59522.1]
GH10
  KFS86_19930 [UKE58185.1]
  KFS86_19920 [UKE58183.1]
GH13
  KFS86_17395 (TreS) [UKE57756.1]
  KFS86_16040 [UKE57543.1]
  KFS86_16835 (TreY) [UKE57665.1]
GH15
  KFS86_19410 [UKE58099.1]
  KFS86_14835 [UKE57340.1]
GH18
  KFS86_14400 [UKE57268.1]
GH19
  KFS86_09105 [UKE59767.1]
  KFS86_17205 [UKE57721.1]
GH20
  KFS86_14405 [UKE60186.1]
GH23
  KFS86_12525 [UKE56936.1]
  KFS86_02030 [UKE58561.1]
  KFS86_16335 [UKE57581.1]
GH23+CBM50
  KFS86_04560 [UKE59003.1]
  KFS86_07200 [UKE59442.1]
GH28
  KFS86_16570 [UKE57619.1]
  KFS86_07765 [UKE59541.1]
GH29
  KFS86_14395 [UKE57267.1]
  KFS86_06225 [UKE60048.1]
GH30
  KFS86_06495 [UKE59315.1]
GH31
  KFS86_09735 [UKE59867.1]
  KFS86_11595 [UKE56781.1]
GH33
  KFS86_14475 [UKE57280.1]
GH35
  KFS86_07565 [UKE59506.1]
  KFS86_14445 [UKE57275.1]
GH37
  KFS86_02035 (TreA) [UKE58562.1]
GH42
  KFS86_01975 [UKE58554.1]
GH43
  KFS86_19900 [UKE58180.1]
  KFS86_07590 [UKE59510.1]
GH43+CBM91
  KFS86_00320 [UKE58281.1]
  KFS86_19975 [UKE58191.1]
GH51
  KFS86_06130 [UKE60046.1]
GH67
  KFS86_19990 [UKE60290.1]
GH73
  KFS86_10595 (FlgJ) [UKE56610.1]
GH77
  KFS86_16830 (MalQ) [UKE57664.1]
GH89
  KFS86_16380 [UKE57587.1]
GH92
  KFS86_17405 (fragment) [UKE57758.1]
  KFS86_14440 [UKE57274.1]
GH94
  KFS86_19755 [UKE58157.1]
GH97
  KFS86_06105 [UKE59247.1]
GH98+CBM35
  KFS86_03530 [UKE58830.1]
GH103
  KFS86_16560 (MltB) [UKE57617.1]
  KFS86_11370 (fragment) [UKE60132.1]
  KFS86_00680 [UKE59944.1]
GH108
  KFS86_08010 [UKE59581.1]
GH113
  KFS86_03110 [UKE59993.1]
GH121
  KFS86_07585 [UKE60066.1]
GH125
  KFS86_14435 [UKE57273.1]
GH127
  KFS86_13530 [UKE57110.1]
GH144
  KFS86_08775 [UKE59718.1]
GH146
  KFS86_06100 [UKE59246.1]
  KFS86_07605 [UKE59512.1]
GH186
  KFS86_20095 [UKE58214.1]
GH189+GH94
  KFS86_05180 [UKE60017.1]
GHnc
  KFS86_06045 [UKE59238.1]
  KFS86_17820 [UKE57830.1]
  KFS86_04840 (MltG) [UKE59050.1]
  KFS86_16555 [UKE57616.1]
GHnc+GH13
  KFS86_17400 [UKE57757.1]
GT1
  KFS86_18215 [UKE60259.1]
GT2
  KFS86_02740 (fragment) [UKE60298.1]
  KFS86_19455 [UKE58107.1]
  KFS86_10300 [UKE56556.1]
  KFS86_02130 [UKE58578.1]
  KFS86_14200 [UKE57233.1]
  KFS86_19660 [UKE58139.1]
  KFS86_03090 [UKE58752.1]
  KFS86_17485 [UKE57770.1]
  KFS86_16795 (MdoH) [UKE57661.1]
  KFS86_03100 [UKE59992.1]
  KFS86_02195 [UKE58590.1]
  KFS86_02720 [UKE58688.1]
GT2+GT2
  KFS86_02725 [UKE58689.1]
GT2+GT2+GT4
  KFS86_10715 [UKE60122.1]
GT2+GTnc
  KFS86_05375 [UKE59136.1]
GT4
  KFS86_15910 [UKE57520.1]
  KFS86_10265 [UKE56549.1]
  KFS86_04430 [UKE58986.1]
  KFS86_10260 [UKE56548.1]
  KFS86_12290 [UKE56898.1]
GT5
  KFS86_16815 (GlgA) [UKE57663.1]
GT9
  KFS86_04605 [UKE59010.1]
GT19
  KFS86_13090 (LpxB) [UKE57037.1]
GT20
  KFS86_19770 [UKE58160.1]
  KFS86_14840 (OtsA) [UKE57341.1]
GT26
  KFS86_12265 [UKE56894.1]
GT28
  KFS86_03375 (MurG) [UKE58802.1]
GT30
  KFS86_15895 (WaaA) [UKE57517.1]
GT41
  KFS86_03920 [UKE58899.1]
GT51
  KFS86_15535 [UKE57454.1]
  KFS86_05010 (PbpC) [UKE59076.1]
  KFS86_14205 (MtgA) [UKE57234.1]
  KFS86_05380 (MrcB) [UKE59137.1]
GT70
  KFS86_12275 (fragment) [UKE60151.1]
GT94
  KFS86_12285 [UKE56897.1]
GT119
  KFS86_03370 (FtsW) [UKE58801.1]
  KFS86_16580 (RodA) [UKE57621.1]
GT121
  KFS86_17490 [UKE57771.1]
  KFS86_15905 [UKE57519.1]
GT138
  KFS86_13340 [UKE57079.1]
GTnc
  KFS86_03065 [UKE58747.1]
  KFS86_05210 [UKE59106.1]
  KFS86_17495 [UKE57772.1]
PL4
  KFS86_16205 [UKE57561.1]
CE8
  KFS86_07770 [UKE60069.1]
CE9
  KFS86_16350 (NagA) [UKE57583.1]
CE11
  KFS86_03405 [UKE58808.1]
CE20
  KFS86_19985 [UKE58193.1]
CBM13+CBM13
  KFS86_05510 [UKE60023.1]
CBM48+GH13
  KFS86_16845 (GlgX) [UKE57667.1]
  KFS86_16825 (TreZ) [UKE60232.1]
  KFS86_17390 (GlgB) [UKE57755.1]
  KFS86_16820 [UKE60231.1]
  KFS86_11160 (GlgX) [UKE56711.1]
CBM50
  KFS86_17520 [UKE57777.1]
  KFS86_08520 [UKE59675.1]
  KFS86_17740 [UKE57816.1]
CBM63
  KFS86_16395 [UKE57590.1]